Acylcarnitine Tetradeca-8,10,12-trienoylcarnitine (SMP0124188, PW125644)

Organism: Homo sapiens
Category: Metabolite Pathway / Metabolic

Summary:
Tetradeca-8,10,12-trienoylcarnitine is an acylcarnitine. The general role of acylcarnitines is to transport acyl-groups, organic acids and fatty acids, from the cytoplasm into the mitochondria so that they can be broken down to produce energy. As part of this process, tetradeca-8,10,12-trienoic acid is first transported into the cell via the long-chain fatty acid transport protein 1 (FATP1). Once inside the cell it undergoes a reaction to form an acyl-CoA derivative called tetradeca-8,10,12-trienoyl-CoA. This reaction is facilitated by the long-chain fatty-acid CoA ligase 1 protein, which adds a CoA moiety to appropriate acyl groups. Many acyl-CoA groups will then further react with other zwitterionic compounds such as carnitine (to form acylcarnitines) and amino acids (to form acyl amides). The carnitine needed to form acylcarnitines inside the cell is transported into the cell by the organic cation/carnitine transporter 2. In forming an acylcarnitine derivative, tetradeca-8,10,12-trienoyl-CoA reacts with L-carnitine to form tetradeca-8,10,12-trienoylcarnitine. This reaction is catalyzed by carnitine O-palmitoyltransferase. This enzyme resides in the mitochondrial outer membrane. While this reaction takes place, the tetradeca-8,10,12-trienoylcarnitine is moved into the mitochondrial intermembrane space. Following the reaction, the newly synthesized acylcarnitine is transported into the mitochondrial matrix by a mitochondrial carnitine/acylcarnitine carrier protein found in the mitochondrial inner membrane. Once in the matrix, tetradeca-8,10,12-trienoylcarnitine can react with the carnitine O-palmitoyltransferase 2 enzyme found in the mitochondrial inner membrane to once again form tetradeca-8,10,12-trienoyl-CoA and L-carnitine. Tetradeca-8,10,12-trienoyl-CoA then enters into the mitochondrial beta-oxidation pathway to form aceytl-CoA. Acetyl-CoA can go on to enter the TCA cycle, or it can react with L-carnitine to form L-acetylcarnitine in a reaction catalyzed by Carnitine O-acetyltransferase. This reaction can occur in both directions, and L-acetylcarnitine and CoA can react to form acetyl-CoA and L-carnitine in certain circumstances. Finally, acetyl-CoA in the cytosol can be catalyzed by acetyl-CoA carboxylase 1 to form malonyl-CoA, which inhibits the action of carnitine O-palmitoyltransferase 1, thereby preventing tetradeca-8,10,12-trienoylcarnitine from forming and thereby preventing it from being transported into the mitochondria.

Reactions among these elements:
1. Malonyl-CoA => Acetyl-CoA + Carbon dioxide; catalysed by Malonyl-CoA decarboxylase, mitochondrial (MLYCD)
2. Acetyl-CoA + L-Carnitine <=> L-Acetylcarnitine + Coenzyme A; catalysed by Carnitine O-acetyltransferase (CRAT)
3. L-Acetylcarnitine + L-Carnitine => Acetyl-CoA + Coenzyme A; catalysed by Carnitine O-acetyltransferase (CRAT)
4. Acetyl-CoA => Malonyl-CoA; catalysed by Acetyl-CoA carboxylase 1 (ACACA)

Proteins:
Carnitine O-palmitoyltransferase 1, liver isoform (CPT1A, P50416); Long-chain fatty acid transport protein 1 (SLC27A1, Q6PCB7); Mitochondrial carnitine/acylcarnitine carrier protein (SLC25A20, O43772); Long-chain-fatty-acid--CoA ligase 1 (ACSL1, P33121); Acetyl-CoA carboxylase 1 (ACACA, Q13085); Malonyl-CoA decarboxylase, mitochondrial (MLYCD, O95822); Carnitine O-palmitoyltransferase 2, mitochondrial (CPT2, P23786); Carnitine O-acetyltransferase (CRAT, P43155); Transporter

Genes in the diagram:
SLC22A5

Compounds and other labels in the diagram:
Acetyl-CoA; Adenosine monophosphate; Adenosine triphosphate; Biotin; Carbon dioxide; Coenzyme A; Fatty Acids; L-Acetylcarnitine; L-Carnitine; Magnesium; Malonyl-CoA; Manganese; Pyrophosphate

References:
PMID 1607358, PMID 8584017, PMID 14702039, PMID 12189492, PMID 7892212